Streptococcus pneumoniae OXC141
===============================

Carbohydrate-active enzymes of this genome, by CAZy family (locus or protein name [GenBank protein]).
Taxonomy ID: 869215
Lineage: cellular organisms; Bacteria; Bacillati; Bacillota; Bacilli; Lactobacillales; Streptococcaceae; Streptococcus; Streptococcus pneumoniae
Glycoside Hydrolases (GH) in 39 proteins; GlycosylTransferases (GT) in 16 proteins; Polysaccharide Lyases (PL) in 1 proteins; Carbohydrate Esterases (CE) in 3 proteins; Carbohydrate-Binding Modules (CBM) in 13 proteins

GH1
  SPNOXC_02850 [CBW31945.1]
  SPNOXC_10630 (Lacg2) [CBW32719.1]
  SPNOXC_05290 [CBW32188.1]
  SPNOXC_17790 [CBW33430.1]
  SPNOXC_03150 [CBW31975.1]
  SPNOXC_06660 (fragment) [CBW32323.1]
GH2+CBM71+CBM71
  SPNOXC_05930 [CBW32251.1]
GH13
  SPNOXC_03500 (DexB) [CBW32010.1]
  SPNOXC_12150 [CBW32869.1]
  SPNOXC_16540 (TreA) [CBW33306.1]
  SPNOXC_16650 [CBW33316.1]
GH20
  SPNOXC_18880 (GcnA) [CBW33540.1]
GH20+GH20
  SPNOXC_00950 (StrH) [CBW31756.1]
GH23
  SPNOXC_09240 [CBW32582.1]
GH25
  SPNOXC_08880 [CBW32546.1]
GH29
  SPNOXC_18930 [CBW33545.1]
  SPNOXC_19080 [CBW33560.1]
GH31
  SPNOXC_03230 [CBW31983.1]
GH32
  SPNOXC_15160 (ScrB) [CBW33169.1]
  SPNOXC_15690 [CBW33221.1]
GH35
  SPNOXC_00970 [CBW31758.1]
GH36
  SPNOXC_16690 (AgA) [CBW33320.1]
  SPNOXC_19070 [CBW33559.1]
  SPNOXC_19060 [CBW33558.1]
GH38
  SPNOXC_18900 [CBW33542.1]
GH73
  SPNOXC_08670 (LytB) [CBW32524.1]
GH77
  SPNOXC_18580 (MalQ) [CBW33509.1]
GH85+CBM32
  SPNOXC_04620 [CBW32120.1]
GH88
  SPNOXC_03320 (UgL) [CBW31992.1]
GH92
  SPNOXC_18920 [CBW33544.1]
GH101+CBM32
  SPNOXC_03640 [CBW32023.1]
GH125
  SPNOXC_18910 [CBW33543.1]
GT2
  SPNOXC_01290 [CBW31790.1]
  SPNOXC_11990 [CBW32853.1]
  SPNOXC_03600 (Cap3B) [CBW32019.1]
  SPNOXC_14100 [CBW33063.1]
GT4
  SPNOXC_12000 [CBW32854.1]
  SPNOXC_09870 [CBW32643.1]
  SPNOXC_09860 [CBW32642.1]
GT5
  SPNOXC_10290 (GlgA) [CBW32685.1]
GT28
  SPNOXC_06320 (MurG) [CBW32289.1]
GT35
  SPNOXC_18570 (GlgP) [CBW33508.1]
GT51
  SPNOXC_03650 (Pbp1A) [CBW32024.1]
  SPNOXC_18510 (Pbp1B) [CBW33502.1]
  SPNOXC_17690 (Pbp2A) [CBW33420.1]
GT119
  SPNOXC09780 (FtsW) [CBW32634.1]
  SPNOXC07300 [CBW32387.1]
GT121
  SPNOXC16640 [CBW33315.1]
PL12
  SPNOXC_03370 [CBW31997.1]
CE4
  SPNOXC_13010 [CBW32954.1]
CE7
  SPNOXC_14900 [CBW33143.1]
CE9
  SPNOXC_18120 [CBW33463.1]
CBM34+GH13
  SPNOXC_09450 [CBW32603.1]
CBM40+GH33
  SPNOXC_14880 [CBW33141.1]
CBM40+GH33+GH33
  SPNOXC_14830 [CBW33136.1]
CBM41+CBM41+CBM48+GH13
  SPNOXC_02880 [CBW31948.1]
CBM41+CBM48+GH13
  SPNOXC_10240 [CBW32680.1]
CBM48+GH13
  SPNOXC_10260 (GlgB) [CBW32682.1]
CBM50
  SPNOXC_01350 [CBW31796.1]
CBM51+CBM51+GH98
  SPNOXC_19050 [CBW33557.1]